Pyridoxal 5'-phosphate salvage in Fusarium verticillioides 7600

Class: Cofactor metabolism. Proteins placed by automatic annotation (unreviewed entries).

Other members. Genes: FVEG_04202 (W7MC25)
